Staphylococcus lugdunensis VISLISI_27

Carbohydrate-active enzymes of this genome, by CAZy family (locus or protein name [GenBank protein]).
Taxonomy ID: 28035
Lineage: cellular organisms; Bacteria; Bacillati; Bacillota; Bacilli; Caryophanales; Staphylococcaceae; Staphylococcus
Glycoside Hydrolases (GH) in 16 proteins; GlycosylTransferases (GT) in 23 proteins; Carbohydrate Esterases (CE) in 2 proteins; Carbohydrate-Binding Modules (CBM) in 5 proteins

GH1
  B6N54_03890 [ARJ15789.1]
  B6N54_01665 [ARJ15362.1]
GH13
  B6N54_06760 [ARJ16297.1]
  B6N54_11560 [ARJ17210.1]
GH20
  B6N54_12330 [ARJ17356.1]
GH25
  B6N54_11950 [ARJ17282.1]
GH32
  B6N54_12070 [ARJ17306.1]
  B6N54_04605 [ARJ15916.1]
GH73
  B6N54_08840 [ARJ16696.1]
  B6N54_05535 [ARJ16063.1]
  B6N54_03375 [ARJ15689.1]
  B6N54_01290 [ARJ15291.1]
  B6N54_00310 [ARJ15099.1]
GH170
  B6N54_03340 [ARJ15682.1]
GHnc
  B6N54_04355 [ARJ15870.1]
  B6N54_01870 [ARJ15402.1]
GT2
  B6N54_11000 [ARJ17115.1]
  B6N54_10625 [ARJ17044.1]
  B6N54_10600 [ARJ17039.1]
  B6N54_12325 [ARJ17355.1]
  B6N54_10325 [ARJ16985.1]
  B6N54_00715 [ARJ15179.1]
  B6N54_01715 [ARJ15372.1]
  B6N54_01720 [ARJ15373.1]
GT4
  B6N54_06965 [ARJ16338.1]
  B6N54_10605 [ARJ17040.1]
  B6N54_01435 [ARJ15319.1]
  B6N54_01910 [ARJ15410.1]
  B6N54_02305 [ARJ15485.1]
  B6N54_03115 [ARJ15637.1]
  B6N54_01420 [ARJ15316.1]
GT26
  B6N54_10655 [ARJ17049.1]
GT28
  B6N54_08985 [ARJ16723.1]
  B6N54_07285 [ARJ16399.1]
GT51
  B6N54_05745 [ARJ16101.1]
  B6N54_07005 [ARJ16346.1]
  B6N54_05050 [ARJ16001.1]
GT119
  B6N54_08530 [ARJ16636.1]
  B6N54_04405 [ARJ15880.1]
CE4
  B6N54_12315 [ARJ17353.1]
CE9
  B6N54_01095 [ARJ15252.1]
CBM50
  B6N54_06860 [ARJ16317.1]
  B6N54_07990 [ARJ16533.1]
  B6N54_10075 [ARJ16936.1]
CBM50+CBM50
  B6N54_10500 [ARJ17019.1]
CBM50+CBM50+CBM50
  B6N54_11610 [ARJ17218.1]